A KEGG organism pathway
Organism: Pelosinus fermentans (Prokaryotes > Bacteria > other Bacillota > Pelosinus)
Projected from a reference pathway through KEGG orthologs, so not all of it need apply to this organism.

## Reactions
L-Tyrosine <=> 3-(4-Hydroxyphenyl)pyruvate. L-Tyrosine + 2-Oxoglutarate <=> 3-(4-Hydroxyphenyl)pyruvate + L-Glutamate (R00734, EC 2.6.1.57, 2.6.1.9). Catalysed by histidinol-phosphate aminotransferase: JBW_02913; aromatic-amino-acid transaminase: JBW_02842.
Prephenate => 3-(4-Hydroxyphenyl)pyruvate. Prephenate + NAD+ <=> 3-(4-Hydroxyphenyl)pyruvate + CO2 + NADH + H+ (R01728, EC 1.3.1.12). Catalysed by prephenate dehydrogenase: JBW_02820.

This pathway is Novobiocin biosynthesis - Pelosinus fermentans.
KEGG pathway pft00401
Class: Metabolism > Biosynthesis of other secondary metabolites
